Organism: Eucalyptus grandis
Source: MapMan bin assignment (PLAZA 5.0)

Genes assigned to this bin (2):
- LOC104433926 (60S ribosomal protein L30)
- LOC104421404 (60S ribosomal protein L30)

MapMan bin: Protein biosynthesis > ribosome biogenesis > large ribosomal subunit (LSU) > LSU proteome > component RPL30
Identifier: 17.1.2.1.31
Parent bin: Protein biosynthesis > ribosome biogenesis > large ribosomal subunit (LSU) > LSU proteome
